MapMan bin: External stimuli response > light > UV-A/blue light > cryptochrome-mediated photoperception > CRY cryptochrome photoreceptor
Species: Arabidopsis thaliana
Database: MapMan bin assignment (Mercator4 X4, Ensembl Plants 39)
Identifier: 26.1.2.1.1
Parent bin: External stimuli response > light > UV-A/blue light > cryptochrome-mediated photoperception

Genes assigned to this bin (1):
- CRY2 (cryptochrome 2)
